L-homomethionine biosynthesis

Organism: Zea mays CML247
Source: MaizeGDB_E2P2_CML247 E2P2 pathway table (computationally predicted pathway/genome database)

Identifier: PWY-1186
Synonyms: L-methionine chain elongation pathway; methionine chain elongation pathway
Pathway class: Other Amino Acid Biosynthesis
Linked pathways: L-homomethionine -> aliphatic glucosinolate biosynthesis, side chain elongation cycle -> glucosinolate biosynthesis from homomethionine
Evidence in the reference record: experimental
References: PMID 11706188, 12049923, 17056707

Summary (from the reference record of this pathway):
Homomethionine is a non-protein amino acid. Homomethionine is synthesized from methionine via chain elongation. Transamination of methionine first forms a 2-oxo acid. The 2-oxo acid is then extended by one methyl group by a condensation reaction, an isomerization reaction, and a oxidative decarboxylation reaction. The newly formed 2-oxo acid can be transaminated to homomethionine or undergo further cycles of condensation, isomerization and oxidative decarboxylation to form di, tri, tetra, penta, and hexahomomethionines. Mono, di, tri, tetra, penta, and hexahomomethionines are precursors for aliphatic glucosinolates biosynthesis in Arabidopsis. The cytosolic recycled methionine (S-adenosyl-L-methionine cycle II), not the plastid-located de novo synthesized methionine, is believed to be the substrate for methionine chain elongation and glucosinolate biosynthesis [PMID 17056707]. First, the first enzyme in the chain elongation pathway, methionine-oxo-acid transaminase (AT-BCAT4), is cytosolic. Second, the gene expressions of AT-BCAT4 and the two cytosolic methionine synthase, involved in the SAM cycle, are strongly co-regulated.

Steps:
1. L-methionine + a 2-oxo carboxylate <=> 4-(methylsulfanyl)-2-oxobutanoate + a proteinogenic amino acid (EC 2.6.1.88; R15-RXN)
   no enzyme is linked to this step in the database
2. 4-(methylsulfanyl)-2-oxobutanoate + acetyl-CoA + H2O => H+ + 2-(2'-methylthio)ethylmalate + coenzyme A (EC 2.3.3.c; RXN-2202)
   enzyme: enzyme, encoded by Zm00023ab306150
3. 2-(2'-methylthio)ethylmalate <=> 2-(2'-methylthio)ethylmaleate + H2O (RXN-18182)
   no enzyme is linked to this step in the database
4. 2-(2'-methylthio)ethylmaleate + H2O <=> 3-(2'-methylthio)ethylmalate (RXN-18183)
   no enzyme is linked to this step in the database
5. 3-(2'-methylthio)ethylmalate + NAD+ => 2-[2-(methylthio)ethyl]-3-oxobutanedioate + NADH + H+ (EC 1.1.1; RXN-2204)
   no enzyme is linked to this step in the database
6. 2-[2-(methylthio)ethyl]-3-oxobutanedioate + H+ => 5-(methylthio)-2-oxopentanoate + CO2 (RXN-18198; spontaneous)
7. 5-(methylthio)-2-oxopentanoate + a proteinogenic amino acid <=> L-homomethionine + a 2-oxo carboxylate (EC 2.6.1; RXN-2205)
   no enzyme is linked to this step in the database

Genes (1): Zm00023ab306150
